2,3-Dihydroxybenzoate Biosynthesis (SMP0364654, PW370510)

Organism: Barnesiella intestinihominis YIT 11860
Category: Metabolite Pathway / Metabolic
Propagated by homology from SMP0000774

Description
2,3-Dihydroxybenzoate, also known as 2-pyrochatechuic acid or hypogallic acid, is a phenol compound found in bacteria that can be a component of siderophores. These are compounds that strongly bind iron molecules and allow them to be taken up and used by the bacteria in cases of iron scarcity. An example of a siderophore in E. coli is enterobactin, which can be produced from 2,3-dihydroxybenzoate as part of the enterobactin biosynthesis pathway. In this pathway, chorismate, which is the product of the chorismate biosynthesis pathway, is converted to isochorismate in a reaction catalyzed by isochorismate synthase. Following this, a water molecule is added to isochorismate by isochorismatase, which then removes a pyruvic acid molecule as a byproduct, and forms (2S, 3S)-2,3-dihydroxy-2,3-dihydrobenzoate. Finally, 2,3-dihydro-2,3-dihydroxybenzoate dehydrogenase catalyzes the dehydrogenation of (2S, 3S)-2,3-dihydroxy-2,3-dihydrobenzoate into 2-pyrocatechuric acid (2,3-dihydroxybenzoate), using NAD as a cofactor. 2-Pyrocatechuric acid can then be used as a part of the enterobactin biosynthesis pathway, or it can be converted to 2-carboxymuconate by blue copper oxidase cueO.

Reactions among these elements
1. Chorismate => isochorismate; catalysed by Isochorismate synthase

Compounds and other labels in the diagram
(2S,3S)-2,3-dihydroxy-2,3-dihydrobenzoate; 2-Carboxymuconate; 2-Pyrocatechuic acid; Chorismate; Hydrogen Ion; isochorismate; NAD; NADH; Oxygen; Pyruvic acid; Water